Thyroid hormone biosynthesis in Amazona collaria

Class: Hormone biosynthesis. Proteins placed by automatic annotation (unreviewed entries).

Member: NAD(P)H oxidase (H2O2-forming) (EC 1.6.3.1). Genes: ENSACOG00000010063.1 (A0A8B9FTQ2)
  NADH + O2 + H(+) = H2O2 + NAD(+) [RHEA:11264]
  NADPH + O2 + H(+) = H2O2 + NADP(+) [RHEA:11260]
